Pathway: Fructose and mannose metabolism - Photorhabdus thracensis
KEGG pathway ptt00051
Organism: Photorhabdus thracensis (Prokaryotes > Bacteria > Enterobacteria > Photorhabdus)
Derived from the reference map by orthology, which does not show that the pathway is active here.
Class: Metabolism > Carbohydrate metabolism

[Reactions]
  D-Fructose 6-phosphate <=> D-Mannose 6-phosphate. D-Mannose 6-phosphate <=> D-Fructose 6-phosphate (R00772, EC 5.3.1.8). Catalysed by mannose-6-phosphate isomerase: VY86_19440.
  D-Fructose 6-phosphate => D-Fructose 1,6-bisphosphate. ATP + D-Fructose 6-phosphate <=> ADP + D-Fructose 1,6-bisphosphate (R00756, EC 2.7.1.11). Catalysed by 6-phosphofructokinase 1: VY86_07225.
  D-Fructose 1,6-bisphosphate => D-Fructose 6-phosphate. D-Fructose 1,6-bisphosphate + H2O <=> D-Fructose 6-phosphate + Orthophosphate (R00762, EC 3.1.3.11). Catalysed by fructose-1,6-bisphosphatase I: VY86_10240.
  D-Fructose 1,6-bisphosphate <=> D-Glyceraldehyde 3-phosphate. D-Fructose 1,6-bisphosphate <=> Glycerone phosphate + D-Glyceraldehyde 3-phosphate (R01068, EC 4.1.2.13). Catalysed by fructose-bisphosphate aldolase, class II: VY86_02670; fructose-bisphosphate aldolase, class I: VY86_17390.
  D-Glyceraldehyde 3-phosphate <=> Glycerone phosphate (R01015, EC 5.3.1.1). Catalysed by triosephosphate isomerase (TIM): VY86_07215.
  D-Fructose 1-phosphate <=> Glycerone phosphate + D-Glyceraldehyde (R02568, EC 4.1.2.13). Catalysed by fructose-bisphosphate aldolase, class II: VY86_02670; fructose-bisphosphate aldolase, class I: VY86_17390.
  D-Fructose 1-phosphate => D-Fructose 1,6-bisphosphate. ATP + D-Fructose 1-phosphate <=> ADP + D-Fructose 1,6-bisphosphate (R13203, EC 2.7.1.56). Catalysed by 1-phosphofructokinase: fruK (VY86_16985).
  D-Fructose => D-Fructose 1-phosphate. Protein N(pi)-phospho-L-histidine + D-Fructose <=> Protein histidine + D-Fructose 1-phosphate (R03232, EC 2.7.1.202). Catalysed by fructose PTS system EIIBC or EIIC component: VY86_20975.
  D-Mannose => D-Mannose 6-phosphate. Protein N(pi)-phospho-L-histidine + D-Mannose <=> Protein histidine + D-Mannose 6-phosphate (R02630, EC 2.7.1.191). Catalysed by mannose PTS system EIIAB component: VY86_18020; mannose PTS system EIIC component: VY86_18015; mannose PTS system EIID component: VY86_18010.
  D-Sorbitol <=> D-Fructose. D-Sorbitol + NAD+ <=> D-Fructose + NADH + H+ (R00875, EC 1.1.1.14). Catalysed by L-iditol 2-dehydrogenase: VY86_05755.
